Oxidoreductases: acting on a peroxide as acceptor (EC 1.11) in the metabolic network bigg_iPC815 of Yersinia pestis

- Hydrogen peroxide reductase (thioredoxin) (THIORDXi): H2O2 + Thioredoxin => [thioredoxin]-disulfide + 2 H2O [cytoplasm]. Genes: (YPO3868 and YPO3064) or (YPO3270 and YPO3064). EC 1.11.1.16
- Catalase (CAT): 2 H2O2 => O2 + 2 H2O [cytoplasm]. Genes: YPO1207 or YPO3319. EC 1.11.1.6, 1.11.1.21
